Organism: Panicum virgatum
Source: SwitchgrassCyc enzyme list, placed on PMN pathways by enzyme name (computationally predicted pathway/genome database)

Reaction steps:
1. H2O + β-D-fructose 2,6-bisphosphate => phosphate + β-D-fructofuranose 6-phosphate (EC 3.1.3.46)
   enzyme: fructose-2,6-bisphosphatase, encoded by Pavir.9KG475800, Pavir.9NG713800
   follows step 2
2. β-D-fructofuranose 6-phosphate + ATP => H+ + β-D-fructose 2,6-bisphosphate + ADP (EC 2.7.1.105)
   enzyme: fructose-6P, 2 kinase, encoded by Pavir.3NG248903, Pavir.9KG475800, Pavir.3KG185100, Pavir.9NG713800

Genes (4): Pavir.9KG475800, Pavir.9NG713800, Pavir.3NG248903, Pavir.3KG185100

Pathway name: fructose 2,6-bisphosphate biosynthesis

Identifier: PWY66-423
Pathway class: Metabolic Regulator Biosynthesis
Evidence in the reference record: computational

Summary (from the reference record of this pathway):
General Background Fructose-2,6-bisphosphate is a potent allosteric regulator with dual simultaneous functions. It is an activator of phosphofructokinase and an inhibitor of fructose-1,6-bisphosphatase, the key rate-limiting enzymes of glycolysis and gluconeogenesis, respectively [PMID 1657152, 8393580, 7574501]. In plants β-D-fructose 2,6-bisphosphate is a key regulator of primary carbohydrate metabolism in photosynthetic tissues [PMID 10899575]. An increased concentration of intracellular β-D-fructose 2,6-bisphosphate increases glycolytic flux, while at low concentrations of the metabolite, there is a net increase in gluconeogenic flux [PMID 12379646]. The metabolic role of β-D-fructose 2,6-bisphosphate has great potential for therapeutic intervention in type II diabetes [PMID 11165514]. About this Pathway Mammals and plants have bifunctional 6-phosphofructo-2-kinase/fructose-2,6-bisphosphatases (PFK/FBPases) that catalyze both the synthesis and degradation of β-D-fructose 2,6-bisphosphate due to two independent catalytic domains in a single polypeptide chain. The kinase domain is localized within the amino-terminal part of the enzyme, and the bisphosphatase domain is in the carboxy-terminal region [PMID 16839880].TIGAR, a novel p53-inducible protein, only catalyzes the dephosphorylation of β-D-fructose 2,6-bisphosphate. In fungi two different enzymes catalyze the two functions. It has been suggested that the primary role of the enzyme is protection against oxidative stress [PMID 16839880]. It increases flux through gluconeogenesis, which increases the isomerization of β-D-fructofuranose 6-phosphate to D-glucopyranose 6-phosphate. The latter metabolite is diverted into the pentose phosphate pathway resulting in the generation of NADPH required for glutathione-peroxide redox reactions and glutathione-glutaredoxin redox reactions and production of glutathione, an important anti-oxidant.
